One subsystem of AGORA2 Enterococcus gallinarum ERR2221347, a genome-scale metabolic model of Enterococcus gallinarum ERR2221347, version 2.01: 6 reactions and 4 genes.

1. Acetyl-L,L-diaminopimelate aminotransferase, EC 2.6.1.-
   2-Oxoglutarate + N6-Acetyl-LL-2,6-diaminoheptanedioate ⇌ N Acetyl L 2 amino 6 oxopimelate + L-glutamate  (cytosol)
   Genes: ERR2221347.contigs.RAST.CDS.2518
   MetaNetX MNXR36038

2. N-acetyl-L,L-diaminopimelate deacetylase irreversible
   Water + N6-Acetyl-LL-2,6-diaminoheptanedioate → LL-2,6-Diaminoheptanedioate + Acetate  (cytosol)
   Genes: ERR2221347.contigs.RAST.CDS.63

3. diaminopimelate epimerase, EC 5.1.1.7
   LL-2,6-Diaminoheptanedioate ⇌ meso-2,6-Diaminoheptanedioate  (cytosol)
   Genes: ERR2221347.contigs.RAST.CDS.61
   MetaNetX MNXR1432

4. diaminopimelate decarboxylase, EC 4.1.1.20
   meso-2,6-Diaminoheptanedioate + proton → Carbon dioxide + L-lysine  (cytosol)
   Genes: ERR2221347.contigs.RAST.CDS.62
   MetaNetX MNXR1430

5. lysine decarboxylase, EC 4.1.1.18
   proton + L-lysine → 1,5-Diaminopentane + Carbon dioxide  (cytosol)
   MetaNetX MNXR3346

6. L-2-Amino-6-oxopimelate conversion to 2,3,4,5-Tetrahydrodipicolinate (spontaneous)
   L-2-Amino-6-oxopimelate → Water + proton + 2,3,4,5-Tetrahydrodipicolinate  (cytosol)
   MetaNetX MNXR15641

Genes: ERR2221347.contigs.RAST.CDS.2518, ERR2221347.contigs.RAST.CDS.63, ERR2221347.contigs.RAST.CDS.62, ERR2221347.contigs.RAST.CDS.61

Subsystem: Lysine metabolism